L-leucine biosynthesis in Falsibacillus albus

Class: Amino-acid biosynthesis. Proteins placed by automatic annotation (unreviewed entries).

Sub-pathway: L-leucine from 3-methyl-2-oxobutanoate
Step 1 of 4: 2-isopropylmalate synthase (EC 2.3.3.13). Genes: leuA (D9X91_07285, A0A3L7K118)
  3-methyl-2-oxobutanoate + acetyl-CoA + H2O = (2S)-2-isopropylmalate + CoA + H(+) [RHEA:21524]
Step 2 of 4: 3-isopropylmalate dehydratase (EC 4.2.1.33). Genes: leuC (D9X91_07275, A0A3L7JZ46), leuD (D9X91_07270, A0A3L7JZD5)
  (2R,3S)-3-isopropylmalate = (2S)-2-isopropylmalate [RHEA:32287]
Step 3 of 4: 3-isopropylmalate dehydrogenase (EC 1.1.1.85). Genes: leuB (D9X91_07280, A0A3L7JYX6)
  (2R,3S)-3-isopropylmalate + NAD(+) = 4-methyl-2-oxopentanoate + CO2 + NADH [RHEA:32271]
Step 4 of 4: branched-chain-amino-acid transaminase (EC 2.6.1.42). Genes: ilvE (D9X91_07310, A0A3L7K157)
  L-isoleucine + 2-oxoglutarate = (S)-3-methyl-2-oxopentanoate + L-glutamate [RHEA:24801]
  L-leucine + 2-oxoglutarate = 4-methyl-2-oxopentanoate + L-glutamate [RHEA:18321]
  L-valine + 2-oxoglutarate = 3-methyl-2-oxobutanoate + L-glutamate [RHEA:24813]
